Methyloprofundus sp.

Carbohydrate-active enzymes of this genome, by CAZy family (locus or protein name [GenBank protein]).
Taxonomy ID: 2020875
Lineage: cellular organisms; Bacteria; Pseudomonadati; Pseudomonadota; Gammaproteobacteria; Methylococcales; Methylococcaceae; Methyloprofundus; unclassified Methyloprofundus
Glycoside Hydrolases (GH) in 23 proteins; GlycosylTransferases (GT) in 44 proteins; Polysaccharide Lyases (PL) in 2 proteins; Carbohydrate Esterases (CE) in 2 proteins; Carbohydrate-Binding Modules (CBM) in 7 proteins

GH3 (1): methR_P3530 [BCG65678.1]
GH8 (1): methR_P0065 [BCG62424.1]
GH19+GH18 (1): methR_P0721 [BCG63034.1]
GH23 (6): methR_P0227 [BCG62581.1]; methR_P2773 [BCG64973.1]; methR_P3527 [BCG65675.1]; methR_P1789 [BCG64024.1]; methR_P1938 [BCG64170.1]; methR_P1657 [BCG63910.1]
GH23+CBM50+CBM50+CBM50 (1): methR_P1719 [BCG63967.1]
GH57 (2): methR_P2174 [BCG64401.1]; methR_P3749 [BCG65881.1]
GH73 (1): methR_P3086 [BCG65260.1]
GH77 (1): methR_P2173 [BCG64400.1]
GH103 (1): methR_P2900 [BCG65085.1]
GH114 (1): methR_P2418 [BCG64629.1]
GHnc (4): methR_P0509 [BCG62846.1]; methR_P1474 [BCG63746.1]; methR_P2504 [BCG64712.1]; methR_P2899 [BCG65084.1]
GT1 (1): methR_P2271 [BCG64490.1]
GT2 (15): methR_P3629 [BCG65773.1]; methR_P1885 [BCG64119.1]; methR_P2568 [BCG64776.1]; methR_P3422 [BCG65577.1]; methR_P2163 [BCG64390.1]; methR_P1882 [BCG64116.1]; methR_P1327 [BCG63599.1]; methR_PLP0009 [BCG66088.1]; methR_P0063 [BCG62422.1]; methR_P0256 [BCG62610.1]; methR_P1884 [BCG64118.1]; methR_P1887 [BCG64121.1]; methR_P1106 [BCG63396.1]; methR_P2002 [BCG64232.1]; methR_P1615 [BCG63870.1]
GT4 (9): methR_P2617 [BCG64824.1]; methR_P1479 [BCG63751.1]; methR_P2379 [BCG64592.1]; methR_P0934 [BCG63238.1]; methR_P2622 [BCG64829.1]; methR_P2610 [BCG64817.1]; methR_P1473 [BCG63745.1]; methR_P2611 [BCG64818.1]; methR_P1475 [BCG63747.1]
GT5 (1): methR_P2177 [BCG64404.1]
GT9 (4): methR_P3637 [BCG65781.1]; methR_P3731 [BCG65863.1]; methR_P3636 [BCG65780.1]; methR_P3628 [BCG65772.1]
GT19 (1): methR_P2863 [BCG65050.1]
GT28 (1): methR_P3140 [BCG65310.1]
GT30 (1): methR_P3912 [BCG66036.1]
GT35 (1): methR_P0115 [BCG62474.1]
GT41 (1): methR_P0393 [BCG62743.1]
GT51 (3): methR_P2666 [BCG64873.1]; methR_P1921 [BCG64153.1]; methR_P0099 [BCG62458.1]
GT119 (2): methR_P2684 [BCG64891.1]; methR_P3141 [BCG65311.1]
GT121 (2): methR_P3730 [BCG65862.1]; methR_P2606 [BCG64813.1]
GTnc (1): methR_P0376 [BCG62726.1]
PLnc (2): methR_P1478 [BCG63750.1]; methR_P2198 [BCG64423.1]
CE11 (1): methR_P3131 [BCG65301.1]
CEnc+GT2 (1): methR_PLP0008 [BCG66087.1]
CBM48+GH13 (2): methR_P3824 [BCG65952.1]; methR_P2176 [BCG64403.1]
CBM50 (4): methR_P1681 [BCG63931.1]; methR_P2516 [BCG64724.1]; methR_P3068 [BCG65243.1]; methR_P2727 [BCG64934.1]